Pathway: ABC transporters - Dietzia psychralcaliphila
KEGG pathway dpc02010
Organism: Dietzia psychralcaliphila (Prokaryotes > Bacteria > Actinomycetota > Dietzia)
Derived from the reference map by orthology, which does not show that the pathway is active here.
Class: Environmental Information Processing > Membrane transport

[Interactions and regulation (reference wiring, genes placed by orthology)]
* Orthophosphate is linked to the complex of pstB + A6048_03740 [pstA] + A6048_03735 [pstC] + A6048_03730 [pstS] (relation type not given).
* Nitrate/Nitrite/Cyanate is linked to the complex of A6048_02130 [nrtC] + A6048_02125 [nrtB] + A6048_02120 [nrtA] (relation type not given).
* Lipopolysaccharide is linked to the complex of A6048_01625 [wzt] + A6048_01630 [wzm] (relation type not given).
* Alkanesulfonate is linked to the complex of A6048_02835 [ssuB] + A6048_02830 [ssuC] + A6048_02840 [ssuA] (relation type not given).
* 4-Amino-5-hydroxymethyl-2-methylpyrimidine/N-Formyl-4-amino-5-aminomethyl-2-methylpyrimidine is linked to the complex of A6048_05305 [thiZ] + A6048_05300 [thiX] + A6048_05295 [thiY] (relation type not given).
* Hemine is linked to the complex of A6048_06735 [hrtA]/A6048_06795 [hrtA] + A6048_06740 [hrtB]/A6048_06790 [hrtB] (relation type not given).
* Fe3+ is linked to the complex of A6048_04525 [afuC] + A6048_04520 [afuB] + A6048_04515 [afuA] (relation type not given).
* Molybdate is linked to the complex of A6048_12910 [modC] + A6048_12905 [modB] + A6048_00825 [modA]/A6048_12900 [modA] (relation type not given).
* L-Glutamate is linked to the complex of A6048_16380 [gluA] + A6048_16365 [gluD] + A6048_16370 [gluC] + A6048_16375 [gluB] (relation type not given).
* Maltose/Maltodextrin is linked to A6048_17430 [msmX] (relation type not given).
* Betaine/Choline/L-Proline is linked to the complex of A6048_15845 [opuA] + A6048_15840 [opuBD]/A6048_15850 [opuBD] + A6048_09990 [opuC]/A6048_15855 [opuC] (relation type not given).
* Galactose oligosaccharide/Cyclomaltodextrin/Maltodextrin is linked to A6048_17430 [msmX] (relation type not given).
* Melibiose/Raffinose/Isomaltotriose is linked to A6048_17430 [msmX] (relation type not given).
* Mannitol/D-Sorbitol is linked to A6048_17430 [msmX] (relation type not given).
* Urea is linked to the complex of A6048_13425 [urtE] + A6048_13430 [urtD] + A6048_13435 [urtC] + A6048_13440 [urtB] + A6048_13445 [urtA]/A6048_14390 [urtA] (relation type not given).
* Sucrose/Maltose/alpha,alpha-Trehalose is linked to A6048_17430 [msmX] (relation type not given).
* alpha,alpha-Trehalose/Maltose is linked to the complex of A6048_17415 [thuG] + A6048_17420 [thuF] + A6048_17425 [thuE] (relation type not given).
* Cellobiose is linked to A6048_17430 [msmX] (relation type not given).
* alpha-1,5-L-Arabinobiose/alpha-1,5-L-Arabinotriose/alpha-1,5-L-Arabinotetraose is linked to A6048_17430 [msmX] (relation type not given).
* Chitobiose is linked to A6048_17430 [msmX] (relation type not given).
* Phospholipid is linked to the complex of A6048_12750 [mlaF] + A6048_03435 [mlaE] group (A6048_03435 [mlaE], A6048_03440 [mlaE], A6048_12740 [mlaE], A6048_12745 [mlaE], A6048_17340 [mlaE], A6048_17345 [mlaE]) + A6048_03445 [mlaD] group (A6048_03445 [mlaD], A6048_03450 [mlaD], A6048_03455 [mlaD], A6048_03460 [mlaD], A6048_03465 [mlaD], A6048_03470 [mlaD], A6048_12710 [mlaD], A6048_12715 [mlaD], A6048_12720 [mlaD], A6048_12725 [mlaD], A6048_12730 [mlaD], A6048_12735 [mlaD], A6048_17310 [mlaD], A6048_17315 [mlaD], A6048_17320 [mlaD], A6048_17325 [mlaD], A6048_17330 [mlaD], A6048_17335 [mlaD]) (relation type not given).
* Manganese is linked to the complex of A6048_04320 [mntA] + A6048_04315 [mntB] + A6048_04325 [mntC] (relation type not given).
* Coelichelin/Fe-enterobactin is linked to the complex of A6048_06650 [fagD]/A6048_06690 [fagD]/A6048_10860 [fagD] + A6048_06655 [fepD]/A6048_06695 [fepD]/A6048_10865 [fepD] + A6048_06665 [fepC]/A6048_10875 [fepC] + A6048_06660 [fepG]/A6048_06700 [fepG]/A6048_10870 [fepG] (relation type not given).
* D-Glucose/D-Mannose is linked to A6048_17430 [msmX] (relation type not given).
* Biotin is linked to the complex of A6048_06710 [bioN] + A6048_06715 [bioM] + A6048_06720 [bioY] (relation type not given).
* Biotin is linked to A6048_06720 [bioY] (relation type not given).

[Genes]
* A6048_02120: hypothetical protein [K15576]
* A6048_02125: nitrate ABC transporter permease [K15577]
* A6048_02130: hypothetical protein [K15578; EC 7.3.2.4]
* A6048_02840: ABC transporter substrate-binding protein [K15553]
* A6048_02830: ABC transporter permease [K15554]
* A6048_02835: aliphatic sulfonate ABC transporter ATP-binding protein [K15555; EC 7.6.2.14]
* A6048_05295: ABC transporter substrate-binding protein [K15598]
* A6048_05300: ABC transporter permease [K15599]
* A6048_05305: ABC transporter ATP-binding protein [K15600]
* A6048_00825: molybdenum ABC transporter substrate-binding protein [K02020]
* A6048_12900: molybdate-binding protein [K02020]
* A6048_12905: molybdenum ABC transporter permease [K02018]
* A6048_12910: ABC transporter ATP-binding protein [K02017; EC 7.3.2.5]
* A6048_04515: iron ABC transporter substrate-binding protein [K02012]
* A6048_04520: iron ABC transporter permease [K02011]
* A6048_04525: hypothetical protein [K02010; EC 7.2.2.7]
* A6048_09990: ABC transporter substrate-binding protein [K05845]
* A6048_15855: glycine/betaine ABC transporter substrate-binding protein [K05845]
* A6048_15840: ABC transporter permease [K05846]
* A6048_15850: ABC transporter permease [K05846]
* A6048_15845: ABC transporter [K05847; EC 7.6.2.9]
* A6048_17430: sugar ABC transporter ATP-binding protein [K10112; EC 7.5.2.-]
* A6048_17425: ABC transporter substrate-binding protein [K10236]
* A6048_17420: ABC transporter permease [K10237]
* A6048_17415: sugar ABC transporter permease [K10238]
* A6048_03445: mammalian cell entry protein [K02067]
* A6048_03450: mammalian cell entry protein [K02067]
* A6048_03455: mammalian cell entry protein [K02067]
* A6048_03460: mammalian cell entry protein [K02067]
* A6048_03465: mammalian cell entry protein [K02067]
* A6048_03470: mammalian cell entry protein [K02067]
* A6048_12710: mammalian cell entry protein [K02067]
* A6048_12715: mammalian cell entry protein [K02067]
* A6048_12720: mammalian cell entry protein [K02067]
* A6048_12725: ABC transporter substrate-binding protein [K02067]
* A6048_12730: mammalian cell entry protein [K02067]
* A6048_12735: mammalian cell entry protein [K02067]
* A6048_17310: hypothetical protein [K02067]
* A6048_17315: hypothetical protein [K02067]
* A6048_17320: hypothetical protein [K02067]
* A6048_17325: hypothetical protein [K02067]
* A6048_17330: hypothetical protein [K02067]
* A6048_17335: hypothetical protein [K02067]
* A6048_03435: ABC transporter permease [K02066]
* A6048_03440: ABC transporter permease [K02066]
* A6048_12740: ABC transporter permease [K02066]
* A6048_12745: ABC transporter permease [K02066]
* A6048_17340: ABC transporter permease [K02066]
* A6048_17345: ABC transporter [K02066]
* A6048_12750: ABC transporter ATP-binding protein [K02065]
* A6048_03730: phosphate ABC transporter substrate-binding protein PstS [K02040]
* A6048_03735: phosphate ABC transporter permease subunit PstC [K02037]
* A6048_03740: phosphate ABC transporter, permease protein PstA [K02038]
* pstB (A6048_03745): phosphate ABC transporter ATP-binding protein [K02036; EC 7.3.2.1]
* A6048_16375: glutamate-binding protein [K10005]
* A6048_16370: glutamate ABC transporter permease [K10006]
* A6048_16365: amino acid ABC transporter permease [K10007]
* A6048_16380: glutamate ABC transporter ATP-binding protein [K10008; EC 7.4.2.1]
* A6048_13445: urea ABC transporter substrate-binding protein [K11959]
* A6048_14390: urea ABC transporter substrate-binding protein [K11959]
* A6048_13440: urea ABC transporter permease subunit UrtB [K11960]
* A6048_13435: urea ABC transporter permease subunit UrtC [K11961]
* A6048_13430: ABC transporter ATP-binding protein [K11962]
* A6048_13425: ABC transporter ATP-binding protein [K11963]
* A6048_06650: ABC transporter substrate-binding protein [K25286]
* A6048_06690: iron siderophore-binding protein [K25286]
* A6048_10860: ABC transporter substrate-binding protein [K25286]
* A6048_06655: iron ABC transporter permease [K23186]
* A6048_06695: iron ABC transporter permease [K23186]
* A6048_10865: iron ABC transporter permease [K23186]
* A6048_06660: iron ABC transporter permease [K23187]
* A6048_06700: ABC transporter permease [K23187]
* A6048_10870: ABC transporter permease [K23187]
* A6048_06665: ABC transporter [K23188; EC 7.2.2.17, 7.2.2.-]
* A6048_10875: iron dicitrate ABC transporter ATP-binding protein [K23188; EC 7.2.2.17, 7.2.2.-]
* A6048_04325: iron-binding protein [K11601]
* A6048_04315: hypothetical protein [K11602]
* A6048_04320: ABC transporter [K11603; EC 7.2.2.5]
* A6048_06720: BioY protein [K03523]
* A6048_06710: cobalt ABC transporter [K16783]
* A6048_06715: cobalt ABC transporter ATP-binding protein [K16784; EC 7.6.2.-]
* A6048_01630: sugar ABC transporter permease [K09690]
* A6048_01625: ABC transporter ATP-binding protein [K09691; EC 7.5.2.14]
* A6048_06740: ABC transporter permease [K09813]
* A6048_06790: ABC transporter permease [K09813]
* A6048_06735: ABC transporter ATP-binding protein [K09814; EC 7.6.2.-]
* A6048_06795: ABC transporter ATP-binding protein [K09814; EC 7.6.2.-]
* A6048_04945: cell division protein FtsX [K09811]
* A6048_04940: cell division ATP-binding protein FtsE [K09812]
* A6048_07670: hypothetical protein [K16014]
